L-serine biosynthesis in Aquicoccus porphyridii

Class: Amino-acid biosynthesis. Proteins placed by automatic annotation (unreviewed entries).

Sub-pathway: L-serine from 3-phospho-D-glycerate
Step 1 of 3: phosphoglycerate dehydrogenase (EC 1.1.1.95). Genes: FLO80_06110 (A0A5A9ZJW4)
  (2R)-3-phosphoglycerate + NAD(+) = 3-phosphooxypyruvate + NADH + H(+) [RHEA:12641]
Step 2 of 3: phosphoserine transaminase (EC 2.6.1.52). Genes: FLO80_06105 (A0A5A9ZJV9)
  O-phospho-L-serine + 2-oxoglutarate = 3-phosphooxypyruvate + L-glutamate [RHEA:14329]
Step 3 of 3: phosphoserine phosphatase (EC 3.1.3.3). Genes: serB (FLO80_06100, A0A5A9ZKP3)
  O-phospho-L-serine + H2O = L-serine + phosphate [RHEA:21208]
  O-phospho-D-serine + H2O = D-serine + phosphate [RHEA:24873]
